Predicted complex CDK20-CFAP20-FOXJ1-MTMR4 and others
Organism: Homo sapiens
Complex Portal accession: CPX-22216

Components:
- CDK20 (Cyclin-dependent kinase 20, UniProt Q8IZL9)
- FOXJ1 (Forkhead box protein J1, UniProt Q92949)
- TBC1D32 (Protein broad-minded, UniProt Q96NH3)
- MTMR4 (Phosphatidylinositol-3,5-bisphosphate 3-phosphatase MTMR4, UniProt Q9NYA4)
- CFAP20 (Cilia- and flagella-associated protein 20, UniProt Q9Y6A4)

hu.MAP: huMAP3_01865.1
Evidence: machine learning method evidence used in automatic assertion (ECO:0008004)